Gluconeogenesis in Tabrizicola oligotrophica

Class: Carbohydrate biosynthesis. Proteins placed by automatic annotation (unreviewed entries).

Member: pyruvate, water dikinase (EC 2.7.9.2). Genes: G4Z14_07475 (A0A6M0QRT8)
  pyruvate + ATP + H2O = phosphoenolpyruvate + AMP + phosphate + 2 H(+) [RHEA:11364]
Member: glucose-6-phosphate isomerase (EC 5.3.1.9). Genes: pgi (G4Z14_02480, A0A6M0QNU9)
  alpha-D-glucose 6-phosphate = beta-D-fructose 6-phosphate [RHEA:11816]
Member: triose-phosphate isomerase (EC 5.3.1.1). Genes: tpiA (G4Z14_00315, A0A6M0QMR2)
  D-glyceraldehyde 3-phosphate = dihydroxyacetone phosphate [RHEA:18585]
Member: phosphoenolpyruvate carboxykinase (ATP) (EC 4.1.1.49). Genes: pckA (G4Z14_12200, A0A6M0QU95)
  oxaloacetate + ATP = phosphoenolpyruvate + ADP + CO2 [RHEA:18617]
Member: pyruvate carboxylase (EC 6.4.1.1). Genes: G4Z14_15010 (A0A6M0QVT9)
  hydrogencarbonate + pyruvate + ATP = oxaloacetate + ADP + phosphate + H(+) [RHEA:20844]
